# DNA damage response > nucleotide excision repair (NER) > multi-functional TFIIh complex > core module

Organism: Capsicum annuum
Source: MapMan bin assignment (PLAZA 5.0)

DNA damage response > nucleotide excision repair (NER) > multi-functional TFIIh complex > core module > subunit XPD (1):
CAN.G1006.14

DNA damage response > nucleotide excision repair (NER) > multi-functional TFIIh complex > core module > subunit SSL1 (2):
- CAN.G1136.1
- CAN.G219.5

DNA damage response > nucleotide excision repair (NER) > multi-functional TFIIh complex > core module > subunit SSL2/XPB (1):
CAN.G532.8

DNA damage response > nucleotide excision repair (NER) > multi-functional TFIIh complex > core module > subunit TFB1 (11):
- CAN.G1057.19
- CAN.G306.2
- CAN.G479.68
- CAN.G1328.7
- CAN.G523.5
- CAN.G306.3
- CAN.G492.44
- CAN.G289.45
- CAN.G11.19
- CAN.G790.44
- CAN.G312.5

DNA damage response > nucleotide excision repair (NER) > multi-functional TFIIh complex > core module > subunit TFB2 (1):
CAN.G1164.12

DNA damage response > nucleotide excision repair (NER) > multi-functional TFIIh complex > core module > subunit TFB4 (2):
- CAN.G628.77
- CAN.G964.16

DNA damage response > nucleotide excision repair (NER) > multi-functional TFIIh complex > core module > subunit TFB5 (1):
- CAN.G630.56

Identifier: 14.6.3.2
Parent bin: DNA damage response > nucleotide excision repair (NER) > multi-functional TFIIh complex
Child terms with annotated genes: DNA damage response > nucleotide excision repair (NER) > multi-functional TFIIh complex > core module > subunit XPD (1); DNA damage response > nucleotide excision repair (NER) > multi-functional TFIIh complex > core module > subunit SSL1 (2); DNA damage response > nucleotide excision repair (NER) > multi-functional TFIIh complex > core module > subunit SSL2/XPB (1); DNA damage response > nucleotide excision repair (NER) > multi-functional TFIIh complex > core module > subunit TFB1 (11); DNA damage response > nucleotide excision repair (NER) > multi-functional TFIIh complex > core module > subunit TFB2 (1); DNA damage response > nucleotide excision repair (NER) > multi-functional TFIIh complex > core module > subunit TFB4 (2); DNA damage response > nucleotide excision repair (NER) > multi-functional TFIIh complex > core module > subunit TFB5 (1)
